Nucleotide Metabolism in Edaphobacillus lindanitolerans MNA4
Subsystem of EMBL GEMs Edaphobacillus lindanitolerans MNA4, a genome-scale metabolic model of Edaphobacillus lindanitolerans MNA4. It holds 4 reactions and 4 genes.
The model file names no subsystems; reactions are grouped by the subsystem or pathway that their identifiers have in BiGG, VMH, KEGG or MetaCyc, so a group may be only a fragment of its pathway.

reaction | equation | compartment | EC | gene rule | PMID
ADK2: Adenylate kinase (Inorganic triphosphate) | AMP + Inorganic triphosphate <-> ADP + Diphosphate | cytosol | 2.7.4.3 | WP_076758848.1 | -
CMPDAi: CMP deaminase | CMP + H+ + H2O -> Ammonium + UMP | cytosol | 3.5.4.12 | WP_076757773.1 | -
CTPS1: CTP synthase  NH3 | ATP + Ammonium + UTP -> ADP + CTP + 2 H+ + Phosphate | cytosol | 6.3.4.2 | WP_076756803.1 | -
MCSNAH: 5-Methylcytosine aminohydrolase | H+ + H2O + 5-Methylcytosine <-> Ammonium + Thymine | cytosol | 3.5.4.1 | WP_076760222.1 | -